L-methionine biosynthesis via salvage pathway in Anaerosporobacter mobilis DSM 15930

Class: Amino-acid biosynthesis. Proteins placed by automatic annotation (unreviewed entries).

Other members. Genes: SAMN02746066_01983 (A0A1M7IVP7)
